Organism: Leersia perrieri

Inferred computationally, by protein orthology, from the curated rice pathway; names of forms and residue numbers follow that pathway's proteins.

Steps, following the curated links (steps without a link are placed after those that make their inputs):

Step 1. Expression of LF
Outputs: LPERR05G20190
Takes place in: nucleoplasm
Negative regulators: LC2:VIL2
Where:
  LC2:VIL2 = complex of LPERR02G03590, Ghost homologue of VIL2

Step 2. Expression of Hd1 under short day photoperiod
Outputs: LPERR06G09360
Takes place in: nucleoplasm
Negative regulators: LPERR05G20190
Followed by: step 3

Step 3. Expression of Ghd8 under short day photoperiod
Outputs: LPERR08G04400
Takes place in: nucleoplasm
Activators (+): LPERR06G09360

Step 4. Expression of COL13
Outputs: LPERR07G22430
Takes place in: nucleoplasm
Activators (+): LPERR03G13050

Step 5. Expression of COL4
Outputs: LPERR02G19270
Takes place in: nucleoplasm

Step 6. Expression of MADS50 (ABA-independent)
Outputs: LPERR03G01640
Takes place in: nucleoplasm

Step 7. Expression of Ehd1 under short day photoperiod
Outputs: LPERR10G09060
Takes place in: nucleoplasm
Activators (+): LPERR03G01640 | LPERR10G07370 | LPERR08G04400
Negative regulators: LPERR07G22430 | LPERR02G19270 | LPERR03G26230

Step 8. Phosphorylation of Ehd1
Reaction: LPERR10G09060 + ATP => phospho-LPERR10G09060 + ADP
Takes place in: nucleoplasm
Where:
  phospho-LPERR10G09060: with phosphorylated residue

Step 9. Homodimerization of phosphorylated Ehd1
Reaction: 2 phospho-LPERR10G09060 => Ehd1 homodimer
Takes place in: nucleoplasm
Where:
  Ehd1 homodimer = complex of 2 phospho-LPERR10G09060

Step 10. Expression of RFT1 under short day photoperiod
Outputs: LPERR06G03520
Takes place in: nucleoplasm
Activators (+): Ehd1 homodimer

Step 11. Homodimerization of HAF1
Reaction: 2 LPERR04G23110 => HAF1 homodimer
Takes place in: nucleoplasm
Where:
  HAF1 homodimer = complex of 2 LPERR04G23110

Step 12. Binding of HAF1 to Hd1
Reaction: HAF1 homodimer + LPERR06G09360 => Hd1:HAF1
Takes place in: nucleoplasm
Enzyme or catalyst: HAF1 homodimer, ubiquitin protein ligase activity
Where:
  Hd1:HAF1 = complex of HAF1 homodimer, LPERR06G09360

Step 13. Ubiquitin mediated degradation of Hd1
Reaction: Hd1:HAF1 => LPERR06G09360 {ubiquitinylated lysine}
Takes place in: nucleoplasm

Members (13): LPERR02G03590, LPERR02G19270, LPERR03G01640, LPERR03G13050, LPERR03G26230, LPERR04G23110, LPERR05G20190, LPERR06G03520, LPERR06G09360, LPERR07G22430, LPERR08G04400, LPERR10G07370, LPERR10G09060

Name of the pathway: Short day regulated expression of florigens
Plant Reactome R-LPE-8934108; GO: inflorescence development (GO:0010229)

Part of: Inflorescence development